# Protein degradation > peptidase families > metallopeptidase activities

Organism: Chondrus crispus
Source: MapMan bin assignment (Mercator4 X4, Ensembl Plants 39)

Protein degradation > peptidase families > metallopeptidase activities > M3 protease (1):
- CHC_T00003664001 (hypothetical protein)

Protein degradation > peptidase families > metallopeptidase activities > M16 families (1):
CHC_T00006291001

Protein degradation > peptidase families > metallopeptidase activities > M48 families (2):
- CHC_T00007419001 (hypothetical protein)
- CHC_T00003694001 (hypothetical protein)

Protein degradation > peptidase families > metallopeptidase activities > aminopeptidase activities (9):
CHC_T00002303001, CHC_T00002549001, CHC_T00002840001, CHC_T00004445001, CHC_T00005764001, CHC_T00006524001, CHC_T00006988001, CHC_T00007495001, CHC_T00008747001

Protein degradation > peptidase families > metallopeptidase activities > carboxypeptidase activities (3):
- CHC_T00001032001 (hypothetical protein)
- CHC_T00006197001 (hypothetical protein)
- CHC_T00006207001 (hypothetical protein)

Protein degradation > peptidase families > metallopeptidase activities > FtsH endopeptidase activities (6):
CHC_T00008277001 CHC_T00008637001 CHC_T00009243001 CHC_T00009248001 CHC_T00009342001 ftsH

Identifier: 19.5.5
Parent bin: Protein degradation > peptidase families
Child terms with annotated genes: Protein degradation > peptidase families > metallopeptidase activities > M3 protease (1); Protein degradation > peptidase families > metallopeptidase activities > M16 families (1); Protein degradation > peptidase families > metallopeptidase activities > M48 families (2); Protein degradation > peptidase families > metallopeptidase activities > aminopeptidase activities (9); Protein degradation > peptidase families > metallopeptidase activities > carboxypeptidase activities (3); Protein degradation > peptidase families > metallopeptidase activities > FtsH endopeptidase activities (6)
